7,8-dihydroneopterin triphosphate biosynthesis in Xylanibacter ruminicola 23

Class: Cofactor biosynthesis. Proteins placed by automatic annotation (unreviewed entries).

Sub-pathway: 7,8-dihydroneopterin triphosphate from GTP
Step 1 of 1: GTP cyclohydrolase I (EC 3.5.4.16). Genes: folE (PRU_1862, D5EU43)
  GTP + H2O = 7,8-dihydroneopterin 3'-triphosphate + formate + H(+) [RHEA:17473]
